Chorismate biosynthesis in Chloropicon primus

Class: Metabolic intermediate biosynthesis. Proteins placed by automatic annotation (unreviewed entries).

Sub-pathway: chorismate from D-erythrose 4-phosphate and phosphoenolpyruvate
Step 1 of 7: 3-deoxy-7-phosphoheptulonate synthase (EC 2.5.1.54). Genes: A3770_09p57210 (A0A5B8MRX5)
  D-erythrose 4-phosphate + phosphoenolpyruvate + H2O = 7-phospho-2-dehydro-3-deoxy-D-arabino-heptonate + phosphate [RHEA:14717]
Step 5 of 7: shikimate kinase (EC 2.7.1.71). Genes: A3770_01p04400 (A0A5B8MF02)
  shikimate + ATP = 3-phosphoshikimate + ADP + H(+) [RHEA:13121]
Step 6 of 7: 3-phosphoshikimate 1-carboxyvinyltransferase (EC 2.5.1.19). Genes: A3770_07p49960 (A0A5B8MP74)
  3-phosphoshikimate + phosphoenolpyruvate = 5-O-(1-carboxyvinyl)-3-phosphoshikimate + phosphate [RHEA:21256]
Step 7 of 7: chorismate synthase (EC 4.2.3.5). Genes: A3770_01p07020 (A0A5B8MDG4)
  5-O-(1-carboxyvinyl)-3-phosphoshikimate = chorismate + phosphate [RHEA:21020]

Not placed at a step:
Other members. Genes: A3770_08p50590 (A0A5B8MQA7)
